One subsystem of Gut microbiome atlas model msp_1140, a genome-scale metabolic model of unclassified Gordonibacter (metagenomic species pangenome msp_1140): 5 reactions.
The model file names no subsystems; reactions are grouped by the subsystem or pathway that their identifiers have in BiGG, VMH, KEGG or MetaCyc, so a group may be only a fragment of its pathway.

- D-mannose-6-phosphate <=> D-Mannose1-phosphate in the cytosol. D-Mannose 6-phosphate 1,6-phosphomutase (EC 5.4.2.8), no gene assigned.
- L-Rhamnulose 1-phosphate <=> Glycerone-phosphate + L-Lactaldehyde in the cytosol. L-Rhamnulose-1-phosphate lactaldehyde-lyase (EC 4.1.2.19), no gene assigned.
- H+ + D-Fructose + Protein N-pros-phosphohistidine => D-fructose-1-phosphate + Protein histidine in the cytosol. Protein-N(pai)-phosphohistidine:sugar N(pai)-phosphotransferase (EC 2.7.1.69), no gene assigned.
- ATP + D-fructose-1-phosphate => ADP + D-fructose-1,6-bisphosphate in the cytosol. ATP:D-fructose-1-phosphate 6-phosphotransferase (EC 2.7.1.56), no gene assigned.
- D-fructose-1-phosphate => Glycerone-phosphate + D-Glyceraldehyde in the cytosol. D-Fructose 1-phosphate D-glyceraldehyde-3-phosphate-lyase (EC 4.1.2.13), no gene assigned.

Subsystem: Fructose and mannose metabolism